# Steroid biosynthesis - Rhinolophus hipposideros (lesser horseshoe bat)
KEGG pathway rhii00100
Organism: Rhinolophus hipposideros (lesser horseshoe bat) (Eukaryotes > Animals > Mammals > Chiroptera)
Projected from a reference pathway through KEGG orthologs, so not all of it need apply to this organism.
Only part of this genome's gene assignments is listed here.
Class: Metabolism > Lipid metabolism

Reactions
* Squalene => (S)-2,3-Epoxysqualene. Squalene + Oxygen + [Reduced NADPH---hemoprotein reductase] <=> (S)-2,3-Epoxysqualene + [Oxidized NADPH---hemoprotein reductase] + H2O (R02874, EC 1.14.14.17). Catalysed by squalene monooxygenase: SQLE (308506605).
* 4,4-Dimethyl-5alpha-cholesta-8,14,24-trien-3beta-ol => 14-Demethyllanosterol. 14-Demethyllanosterol + NADP+ <=> 4,4-Dimethyl-5alpha-cholesta-8,14,24-trien-3beta-ol + NADPH + H+ (R05639, EC 1.3.1.70). Catalysed by Delta14-sterol reductase (lamin-B receptor): LBR (308493211).
* 14-Demethyllanosterol => 4alpha-Methylzymosterol-4-carboxylate. 14-Demethyllanosterol + 6 Ferrocytochrome b5 + 3 Oxygen + 6 H+ <=> 4alpha-Methylzymosterol-4-carboxylate + 6 Ferricytochrome b5 + 4 H2O (R07509, EC 1.14.18.9). Catalysed by methylsterol monooxygenase: LOC308488881 (308488881), MSMO1 (308508692).
* 4alpha-Methylzymosterol => 4alpha-Carboxy-5alpha-cholesta-8,24-dien-3beta-ol. 4alpha-Methylzymosterol + 6 Ferrocytochrome b5 + 3 Oxygen + 6 H+ <=> 4alpha-Carboxy-5alpha-cholesta-8,24-dien-3beta-ol + 6 Ferricytochrome b5 + 4 H2O (R12403, EC 1.14.18.9). Catalysed by methylsterol monooxygenase: LOC308488881, MSMO1.
* Calcidiol => Calcitriol. Calcidiol + 2 Reduced adrenal ferredoxin + 2 H+ + Oxygen <=> Calcitriol + Oxidized adrenal ferredoxin + H2O (R03610, EC 1.14.15.18). Catalysed by calcidiol 1-monooxygenase (25-hydroxyvitamin D3 1alpha-hydroxylase): CYP27B1 (308502241).
* Cholesterol ester => Cholesterol. Cholesterol ester + H2O <=> Cholesterol + Fatty acid (R01462, EC 3.1.1.13). Catalysed by lysosomal acid lipase/cholesteryl ester hydrolase: LOC308508345 (308508345); bile salt-stimulated lipase: CEL (308504678).
* Calcidiol => Secalciferol. Calcidiol + 2 Reduced adrenal ferredoxin + 2 H+ + Oxygen <=> Secalciferol + 2 Oxidized adrenal ferredoxin + H2O (R09516, EC 1.14.15.16). Catalysed by vitamin D3 24-hydroxylase: CYP24A1 (308490944).
* Calcitriol => Calcitetrol. Calcitriol + 2 Reduced adrenal ferredoxin + 2 H+ + Oxygen <=> Calcitetrol + 2 Oxidized adrenal ferredoxin + H2O (R09515, EC 1.14.15.16). Catalysed by vitamin D3 24-hydroxylase: CYP24A1.
